# Foxj2
Organism: Rattus norvegicus (translated from human by orthology)
Evidence: text mining, prediction, high-throughput screens or automatic expansion of pathway diagrams; not curated as such by hand
Identifier: A0A0G2JW18

Text-mined or predicted regulation:
1. Transcription factors without a cited paper, each regulates transcription of Foxj2: A0A8I5ZMQ8, Egr1, Gata2, Gata3, Spi1 [PAZAR, DoRothEA confidence D]; Hoxb7, Ikzf1 [ReMap, DoRothEA confidence D]